Pathway: Base excision repair - Yersinia pseudotuberculosis IP 31758 (serotype O:1b)
KEGG pathway ypi03410
Organism: Yersinia pseudotuberculosis IP 31758 (serotype O:1b) (Prokaryotes > Bacteria > Enterobacteria > Yersinia)
The steps and any description are KEGG's general ones. This genome's genes are matched to them by orthology.
Class: Genetic Information Processing > Replication and repair

Genes
- nth (YpsIP31758_1901): endonuclease III [K10773; EC 3.2.2.-, 4.2.99.18]
- ung (YpsIP31758_1121): uracil-DNA glycosylase [K03648; EC 3.2.2.27]
- mutY (YpsIP31758_0819): A/G-specific adenine glycosylase [K03575; EC 3.2.2.31]
- mutM (YpsIP31758_0064): formamidopyrimidine-DNA glycosylase [K10563; EC 3.2.2.23, 4.2.99.18]
- YpsIP31758_2288: base excision DNA repair protein, HhH-GPD family [K01247; EC 3.2.2.21]
- tag (YpsIP31758_4132): DNA-3-methyladenine glycosylase I [K01246; EC 3.2.2.20]
- xth (YpsIP31758_1976): exodeoxyribonuclease III [K01142; EC 3.1.11.2]
- nfo (YpsIP31758_2675): endonuclease 4 [K01151; EC 3.1.21.2]
- polA (YpsIP31758_0021): DNA polymerase I [K02335; EC 2.7.7.7]
- recJ (YpsIP31758_0881): single-stranded-DNA-specific exonuclease RecJ [K07462; EC 3.1.-.-]
- ligA2 (YpsIP31758_0042): DNA ligase, NAD-dependent [K01972; EC 6.5.1.2]
- ligA1 (YpsIP31758_1321): DNA ligase, NAD-dependent [K01972; EC 6.5.1.2]
